Protoporphyrin-IX biosynthesis in Microvirga mediterraneensis

Class: Porphyrin-containing compound metabolism. Proteins placed by automatic annotation (unreviewed entries).

Sub-pathway: 5-aminolevulinate from glycine
Step 1 of 1: 5-aminolevulinate synthase (EC 2.3.1.37). Genes: hemA (H0S73_08190, A0A838BMP2)
  succinyl-CoA + glycine + H(+) = 5-aminolevulinate + CO2 + CoA [RHEA:12921]

Sub-pathway: coproporphyrinogen-III from 5-aminolevulinate
Step 1 of 4: porphobilinogen synthase (EC 4.2.1.24). Genes: hemB (H0S73_14055, A0A838BQN7)
  2 5-aminolevulinate = porphobilinogen + 2 H2O + H(+) [RHEA:24064]
Step 2 of 4: hydroxymethylbilane synthase (EC 2.5.1.61). Genes: hemC (H0S73_02810, A0A838BKN6)
  4 porphobilinogen + H2O = hydroxymethylbilane + 4 NH4(+) [RHEA:13185]
Step 4 of 4: uroporphyrinogen decarboxylase (EC 4.1.1.37). Genes: hemE (H0S73_03575, A0A838BI45)
  uroporphyrinogen III + 4 H(+) = coproporphyrinogen III + 4 CO2 [RHEA:19865]

Sub-pathway: protoporphyrinogen-IX from coproporphyrinogen-III (AdoMet route)
Step 1 of 1: coproporphyrinogen dehydrogenase (EC 1.3.98.3). Genes: hemN (H0S73_14800, A0A838BPT3)
  coproporphyrinogen III + 2 S-adenosyl-L-methionine = protoporphyrinogen IX + 2 5'-deoxyadenosine + 2 L-methionine + 2 CO2 [RHEA:15425]

Sub-pathway: protoporphyrin-IX from protoporphyrinogen-IX
Step 1 of 1. Genes: hemJ (H0S73_03580, A0A838BJD1)
  protoporphyrinogen IX + 3 A = protoporphyrin IX + 3 AH2 [RHEA:62000]
